A KEGG organism pathway
Organism: Bifidobacterium indicum (Prokaryotes > Bacteria > Actinomycetota > Bifidobacterium)
Derived from the reference map by orthology, which does not show that the pathway is active here.

[Reactions]
L-Leucine <=> 4-Methyl-2-oxopentanoate. L-Leucine + 2-Oxoglutarate <=> 4-Methyl-2-oxopentanoate + L-Glutamate (R01090, EC 2.6.1.42). Catalysed by branched-chain amino acid aminotransferase: BINDI_0682.
Enzyme N6-(dihydrolipoyl)lysine => Enzyme N6-(lipoyl)lysine. Enzyme N6-(dihydrolipoyl)lysine + NAD+ <=> Enzyme N6-(lipoyl)lysine + NADH + H+ (R07618, EC 1.8.1.4). Catalysed by dihydrolipoyl dehydrogenase: BINDI_0836.
L-Valine <=> 3-Methyl-2-oxobutanoic acid. L-Valine + 2-Oxoglutarate <=> 3-Methyl-2-oxobutanoic acid + L-Glutamate (R01214, EC 2.6.1.42). Catalysed by branched-chain amino acid aminotransferase: BINDI_0682.
L-Isoleucine <=> (S)-3-Methyl-2-oxopentanoic acid. L-Isoleucine + 2-Oxoglutarate <=> (S)-3-Methyl-2-oxopentanoic acid + L-Glutamate (R02199, EC 2.6.1.42). Catalysed by branched-chain amino acid aminotransferase: BINDI_0682.

This pathway is Valine, leucine and isoleucine degradation - Bifidobacterium indicum.
KEGG pathway bii00280
Class: Metabolism > Amino acid metabolism
